# Arginine biosynthesis - Anopheles marshallii
KEGG pathway amrs00220
Organism: Anopheles marshallii (Eukaryotes > Animals > Insects > Diptera)
Derived from the reference map by orthology, which does not show that the pathway is active here.
Only part of this genome's gene assignments is listed here.
Class: Metabolism > Amino acid metabolism

[Ornithine-ammonia cycle (module M00978, partly present)]
1. Ammonia => L-Glutamine. ATP + L-Glutamate + Ammonia <=> ADP + Orthophosphate + L-Glutamine (R00253, EC 6.3.1.2). Catalysed by glutamine synthetase: Gs1 (128715229).
2. L-Glutamine => Carbamoyl phosphate. 2 ATP + L-Glutamine + HCO3- + H2O <=> 2 ADP + Orthophosphate + L-Glutamate + Carbamoyl phosphate (R00575, EC 6.3.5.5). Catalysed by carbamoyl-phosphate synthase / aspartate carbamoyltransferase / dihydroorotase: rudimentary (128713626).
3. Carbamoyl phosphate => L-Citrulline. Reaction R01398.
4. L-Citrulline => N-(L-Arginino)succinate. ATP + L-Citrulline + L-Aspartate <=> AMP + Diphosphate + N-(L-Arginino)succinate (R01954, EC 6.3.4.5). Catalysed by argininosuccinate synthase: Ass (128707947).
5. N-(L-Arginino)succinate => L-Arginine. N-(L-Arginino)succinate <=> Fumarate + L-Arginine (R01086, EC 4.3.2.1). Catalysed by argininosuccinate lyase: Argl (128711499).
6. L-Arginine => CO2 + Ammonia. Reaction R13308.

[Further reactions]
  N-Acetylornithine => L-Ornithine. N-Acetylornithine + H2O <=> Acetate + L-Ornithine (R00669, EC 3.5.1.14). Catalysed by aminoacylase: 128709514.
  L-Arginine => L-Ornithine + Urea. L-Arginine + H2O <=> L-Ornithine + Urea (R00551, EC 3.5.3.1). Catalysed by arginase: arg (128713430).
  L-Arginine <=> L-Citrulline. 2 L-Arginine + 4 Oxygen + 3 NADPH + 3 H+ <=> 2 Nitric oxide + 2 L-Citrulline + 3 NADP+ + 4 H2O (R00557, EC 1.14.13.39). Catalysed by nitric-oxide synthase, brain: Nos (128711768).
  L-Glutamine => Ammonia. L-Glutamine + H2O <=> L-Glutamate + Ammonia (R00256, EC 3.5.1.2, 6.3.5.5). Catalysed by glutaminase: GLS (128709438); carbamoyl-phosphate synthase / aspartate carbamoyltransferase / dihydroorotase: rudimentary.
  2-Oxoglutarate => L-Glutamate. L-Alanine + 2-Oxoglutarate <=> Pyruvate + L-Glutamate (R00258, EC 2.6.1.2). Catalysed by alanine transaminase: 128714266.
  2-Oxoglutarate => L-Glutamate. L-Aspartate + 2-Oxoglutarate <=> Oxaloacetate + L-Glutamate (R00355, EC 2.6.1.1). Catalysed by aspartate aminotransferase, cytoplasmic: Got1 (128709970); aspartate aminotransferase, mitochondrial: Got2 (128716048).
